RNA biosynthesis > RNA polymerase II-dependent transcription > transcription co-activation > MEDIATOR complex > regulatory kinase module
Secale cereale, MapMan bin assignment (PLAZA 5.0)

Identifier: 15.3.4.4.4
Parent bin: RNA biosynthesis > RNA polymerase II-dependent transcription > transcription co-activation > MEDIATOR complex
Child terms with annotated genes: RNA biosynthesis > RNA polymerase II-dependent transcription > transcription co-activation > MEDIATOR complex > regulatory kinase module > component MED12 (3); RNA biosynthesis > RNA polymerase II-dependent transcription > transcription co-activation > MEDIATOR complex > regulatory kinase module > component MED13 (3); RNA biosynthesis > RNA polymerase II-dependent transcription > transcription co-activation > MEDIATOR complex > regulatory kinase module > component CDK8 (1); RNA biosynthesis > RNA polymerase II-dependent transcription > transcription co-activation > MEDIATOR complex > regulatory kinase module > component CycC (3)

RNA biosynthesis > RNA polymerase II-dependent transcription > transcription co-activation > MEDIATOR complex > regulatory kinase module > component MED12 (3):
- GWHGASIY029735
- GWHGASIY030199
- GWHGASIY030200

RNA biosynthesis > RNA polymerase II-dependent transcription > transcription co-activation > MEDIATOR complex > regulatory kinase module > component MED13 (3):
- GWHGASIY011343
- GWHGASIY035389
- GWHGASIY036664

RNA biosynthesis > RNA polymerase II-dependent transcription > transcription co-activation > MEDIATOR complex > regulatory kinase module > component CDK8 (1):
GWHGASIY002462

RNA biosynthesis > RNA polymerase II-dependent transcription > transcription co-activation > MEDIATOR complex > regulatory kinase module > component CycC (3):
GWHGASIY024616, GWHGASIY027006, GWHGASIY033736
